Transport, extracellular in Halobacillus mangrovi KTB 131
Subsystem of EMBL GEMs Halobacillus mangrovi KTB 131, a genome-scale metabolic model of Halobacillus mangrovi KTB 131. It holds 46 reactions and 45 genes.
The model file names no subsystems; reactions are grouped by the subsystem or pathway that their identifiers have in BiGG, VMH, KEGG or MetaCyc, so a group may be only a fragment of its pathway.

- 4-Aminobutanoate [extracellular space] + H+ [extracellular space] <=> 4-Aminobutanoate [cytosol] + H+ [cytosol]. 4 aminobutyrate reversible transport in via proton symport, encoded by WP_085027231.1.
- Acetoacetate [extracellular space] + H+ [extracellular space] <=> Acetoacetate [cytosol] + H+ [cytosol]. Acetoacetate transport via proton symport, encoded by WP_085027201.1.
- Acetaldehyde [extracellular space] <=> Acetaldehyde [cytosol]. Acetaldehyde reversible transport, spontaneous (no gene).
- L-Alanine [extracellular space] + H+ [extracellular space] <=> L-Alanine [cytosol] + H+ [cytosol]. L alanine reversible transport via proton symport, encoded by WP_085027228.1 or WP_085030837.1 or WP_085031119.1.
- L-Alanine [extracellular space] + Sodium [extracellular space] => L-Alanine [cytosol] + Sodium [cytosol]. Alanine-Sodium symporter, encoded by WP_085030837.1.
- L-Arginine [extracellular space] + H+ [extracellular space] => L-Arginine [cytosol] + H+ [cytosol]. L arganine reversible transport via proton symport, encoded by WP_085027231.1.
- L-Arginine [extracellular space] <=> L-Arginine [cytosol]. ARGtiDF, encoded by WP_085030984.1.
- Butyrate (n-C4:0) [extracellular space] + H+ [extracellular space] <=> Butyrate (n-C4:0) [cytosol] + H+ [cytosol]. Butyrate transport via proton symport, reversible, encoded by WP_085027201.1.
- Benzoate [extracellular space] <=> Benzoate [cytosol]. Benzoate transport (diffusion), spontaneous (no gene).
- 1,5-Diaminopentane [cytosol] + H+ [extracellular space] + L-Lysine [extracellular space] => H+ [cytosol] + L-Lysine [cytosol] + 1,5-Diaminopentane [extracellular space]. Lysine/Cadaverine antiporter, no gene assigned.
- L-Lysine [extracellular space] <=> L-Lysine [cytosol]. LYStiDF, encoded by WP_085030984.1.
- Choline [extracellular space] + H+ [extracellular space] <=> Choline [cytosol] + H+ [cytosol]. Choline transport via proton symport, encoded by WP_085032075.1.
- Citrate [extracellular space] + Sodium [extracellular space] => Citrate [cytosol] + Sodium [cytosol]. Citrate transport via sodium symport, encoded by WP_085029261.1.
- CO2 [extracellular space] <=> CO2 [cytosol]. CO2 transporter via diffusion, spontaneous (no gene).
- Cytidine [extracellular space] + Sodium [extracellular space] => Cytidine [cytosol] + Sodium [cytosol]. Cytidine transport in via sodium symport, encoded by WP_085030652.1.
- Deoxyadenosine [extracellular space] + H+ [extracellular space] => Deoxyadenosine [cytosol] + H+ [cytosol]. Deoxyadenosine transport in via proton symport, encoded by WP_085030652.1.
- Deoxycytidine [extracellular space] + H+ [extracellular space] => Deoxycytidine [cytosol] + H+ [cytosol]. Deoxycytidine transport in via proton symport, encoded by WP_085030652.1.
- H+ [extracellular space] + D-Lactate [extracellular space] <=> H+ [cytosol] + D-Lactate [cytosol]. D lactate transport via proton symport, encoded by WP_085030996.1.
- ATP [cytosol] + H2O [cytosol] + Deoxyribose [extracellular space] => ADP [cytosol] + H+ [cytosol] + Phosphate [cytosol] + Deoxyribose [cytosol]. Deoxyribose transport via ABC system, encoded by WP_085027359.1 and WP_085027361.1 and WP_085027363.1 and WP_085027365.1.
- Deoxyuridine [extracellular space] + H+ [extracellular space] => Deoxyuridine [cytosol] + H+ [cytosol]. Deoxyuridine transport in via proton symport, encoded by WP_085030652.1.
- Glycolate [extracellular space] + H+ [extracellular space] <=> Glycolate [cytosol] + H+ [cytosol]. Glycolate transport via proton symport, reversible, encoded by WP_085032105.1.
- Glycerol [cytosol] <=> Glycerol [extracellular space]. Glycerol transport via channel, encoded by WP_085028897.1.
- Glycine [extracellular space] + H+ [extracellular space] <=> Glycine [cytosol] + H+ [cytosol]. Glycine reversible transport via proton symport, encoded by WP_085027231.1 or WP_085030837.1.
- Reduced glutathione [extracellular space] => Reduced glutathione [cytosol]. Glutathione transport, no gene assigned.
- Guanine [extracellular space] + H+ [extracellular space] => Guanine [cytosol] + H+ [cytosol]. Guanine reversible transport via proton symport, encoded by WP_085030657.1 or WP_085031059.1.
- H2O [extracellular space] <=> H2O [cytosol]. H2O transport via diffusion, spontaneous (no gene).
- Hydrogen sulfide [extracellular space] <=> Hydrogen sulfide [cytosol]. H2St, spontaneous (no gene).
- H+ [extracellular space] + Hypoxanthine [extracellular space] => H+ [cytosol] + Hypoxanthine [cytosol]. Hypoxanthine reversible transport via proton symport, encoded by WP_085030657.1 or WP_085031059.1.
- H+ [extracellular space] + Potassium [extracellular space] => H+ [cytosol] + Potassium [cytosol]. Potassium reversible transport  via proton symport, encoded by WP_085029822.1 or (WP_085030105.1 and WP_085030147.1).
- H+ [extracellular space] + L-Lactate [extracellular space] <=> H+ [cytosol] + L-Lactate [cytosol]. L lactate reversible transport via proton symport, encoded by WP_085032105.1.
- Methanol [extracellular space] <=> Methanol [cytosol]. Methanol diffusion, no gene assigned.
- Sodium [cytosol] + H+ [extracellular space] => H+ [cytosol] + Sodium [extracellular space]. Sodium proton antiporter  HNA is 11, encoded by WP_085029184.1 or WP_085029459.1 or WP_085029460.1 or WP_085029461.1 or WP_085029462.1 or WP_085029463.1 or WP_085029464.1 or WP_085029880.1 or WP_085030468.1 or WP_085030661.1 or WP_085030939.1 or WP_085031154.1.
- 2 Sodium [cytosol] + 3 H+ [extracellular space] => 3 H+ [cytosol] + 2 Sodium [extracellular space]. Sodium proton antiporter (H:NA is 1.5), encoded by WP_085030821.1.
- Ammonium [extracellular space] <=> Ammonium [cytosol]. Ammonia reversible transport, encoded by WP_085031415.1 or WP_085031571.1 (can also be spontaneous).
- Nitric oxide [extracellular space] <=> Nitric oxide [cytosol]. NO transport (diffusion), no gene assigned.
- O2 [extracellular space] <=> O2 [cytosol]. O2 transport  diffusion, spontaneous (no gene).
- Ornithine [extracellular space] <=> Ornithine [cytosol]. Ornithine transport via diffusion, encoded by WP_085030984.1.
- H+ [extracellular space] + Phosphate [extracellular space] <=> H+ [cytosol] + Phosphate [cytosol]. Phosphate reversible transport via symport, encoded by WP_085030961.1.
- Sodium [extracellular space] + (R)-Pantothenate [extracellular space] <=> Sodium [cytosol] + (R)-Pantothenate [cytosol]. Pantothenate sodium symporter, encoded by WP_085028629.1.
- H+ [extracellular space] + L-Proline [extracellular space] <=> H+ [cytosol] + L-Proline [cytosol]. L proline reversible transport via proton symport, encoded by WP_085027231.1 or WP_085027296.1 or WP_085028839.1 or WP_085030345.1 or WP_085031033.1 or WP_085031149.1.
- Sodium [extracellular space] + L-Proline [extracellular space] => Sodium [cytosol] + L-Proline [cytosol]. Na+/Proline-L symporter, encoded by WP_085027296.1 or WP_085031033.1.
- Spermidine [cytosol] + H+ [extracellular space] => H+ [cytosol] + Spermidine [extracellular space]. Spermidine transport out via proton antiport, encoded by WP_085031769.1.
- H+ [extracellular space] + Succinate [extracellular space] <=> H+ [cytosol] + Succinate [cytosol]. Succinate transport via proton symport, encoded by WP_085031451.1.
- Sodium [extracellular space] + Thymidine [extracellular space] => Sodium [cytosol] + Thymidine [cytosol]. Thymidine transport in via sodium symport, encoded by WP_085030652.1.
- H+ [extracellular space] + Uridine [extracellular space] => H+ [cytosol] + Uridine [cytosol]. Uridine transport in via proton symport, encoded by WP_085030652.1.
- Sodium [extracellular space] + Uridine [extracellular space] => Sodium [cytosol] + Uridine [cytosol]. Uridine transport in via sodium symport, encoded by WP_085030652.1.

Genes: WP_085027231.1, WP_085027201.1, WP_085027228.1, WP_085030837.1, WP_085031119.1, WP_085030984.1, WP_085032075.1, WP_085029261.1, WP_085030652.1, WP_085030996.1, WP_085027359.1, WP_085027361.1, WP_085027363.1, WP_085027365.1, WP_085032105.1, WP_085028897.1, WP_085030657.1, WP_085031059.1, WP_085029822.1, WP_085030105.1, WP_085030147.1, WP_085029184.1, WP_085029459.1, WP_085029460.1, WP_085029461.1, WP_085029462.1, WP_085029463.1, WP_085029464.1, WP_085029880.1, WP_085030468.1, WP_085030661.1, WP_085030939.1, WP_085031154.1, WP_085030821.1, WP_085031415.1, WP_085031571.1, WP_085030961.1, WP_085028629.1, WP_085027296.1, WP_085028839.1, WP_085030345.1, WP_085031033.1, WP_085031149.1, WP_085031769.1, WP_085031451.1